A KEGG organism pathway
Organism: Bradyrhizobium vignae (Prokaryotes > Bacteria > Alphaproteobacteria > Bradyrhizobium)
Derived from the reference map by orthology, which does not show that the pathway is active here.

Reactions
- Homogentisate => 4-Maleylacetoacetate. Homogentisate + Oxygen <=> 4-Maleylacetoacetate (R02519, EC 1.13.11.5). Catalysed by homogentisate 1,2-dioxygenase: hmgA (BRAD3257_0490).
- 4-Maleylacetoacetate <=> 4-Fumarylacetoacetate (R03181, EC 5.2.1.2). Catalysed by maleylacetoacetate isomerase: maiA (BRAD3257_0691).
- 4-Fumarylacetoacetate => Fumarate + Acetoacetate. Acetoacetate + Fumarate <=> 4-Fumarylacetoacetate + H2O (R01364, EC 3.7.1.2). Catalysed by fumarylacetoacetase: BRAD3257_0491.
- Lactoyl-CoA => (S)-Lactate. Lactoyl-CoA + Acetate <=> (S)-Lactate + Acetyl-CoA (R05508, EC 2.8.3.1). Catalysed by propionate CoA-transferase: BRAD3257_8845, ydiF (BRAD3257_5062).
- Acrylonitrile => Acrylamide. Acrylamide <=> Acrylonitrile + H2O (R05379, EC 4.2.1.84). Catalysed by nitrile hydratase subunit alpha: nthA (BRAD3257_4517); nitrile hydratase subunit beta: BRAD3257_4518.
- Acrylamide => Acrylic acid. Acrylic acid + Ammonia <=> Acrylamide + H2O (R05551, EC 3.5.1.4). Catalysed by amidase: amiD (BRAD3257_7399), amiE (BRAD3257_8757), bam (BRAD3257_0534), BRAD3257_1356, bam (BRAD3257_2522), BRAD3257_4731, BRAD3257_5323, BRAD3257_5787.
- 3-Vinylcatechol => 2-Hydroxy-6-oxoocta-2,4,7-trienoate. 3-Vinylcatechol + Oxygen <=> 2-Hydroxy-6-oxoocta-2,4,7-trienoate (R05404, EC 1.13.11.2). Catalysed by catechol 2,3-dioxygenase: BRAD3257_8517, BRAD3257_8709, BRAD3257_1365.
- Phenylacetonitrile => 2-Phenylacetamide. Phenylacetonitrile + H2O <=> 2-Phenylacetamide (R07854, EC 4.2.1.84). Catalysed by nitrile hydratase subunit alpha: nthA; nitrile hydratase subunit beta: BRAD3257_4518.
- 2-Phenylacetamide => Phenylacetic acid. 2-Phenylacetamide + H2O <=> Phenylacetic acid + Ammonia (R02540, EC 3.5.1.4). Catalysed by amidase: amiD, amiE, bam, BRAD3257_1356, BRAD3257_4731, BRAD3257_5323, BRAD3257_5787.

The pathway described above: Styrene degradation - Bradyrhizobium vignae
KEGG pathway bvz00643
Class: Metabolism > Xenobiotics biodegradation and metabolism
